One subsystem of Gut microbiome atlas model msp_0799, a genome-scale metabolic model of unclassified Bacteroides (metagenomic species pangenome msp_0799): 8 reactions.
The model file names no subsystems; reactions are grouped by the subsystem or pathway that their identifiers have in BiGG, VMH, KEGG or MetaCyc, so a group may be only a fragment of its pathway.

reaction | equation | compartment | EC | gene rule | PMID
(S)-malate:NAD+ oxidoreductase | NAD + L-Malate <-> NADH + Oxaloacetate + H+ | cytosol | 1.1.1.37 | - | -
Pyruvate:carbon-dioxide ligase (ADP-forming) | ATP + Pyruvate + H2CO3 <-> ADP + Phosphate + Oxaloacetate + H+ | cytosol | 6.4.1.1 | - | -
Citrate oxaloacetate-lyase ((pro-3S)-CH2COO- -> acetyl-CoA) | H2O + Acetyl-CoA + Oxaloacetate -> CoA + H+ + Citrate | cytosol | 2.3.3.1, 2.3.3.3, 4.1.3.7 | - | -
citrate hydro-lyase | Citrate <-> H2O + cis-Aconitate | cytosol | 4.2.1.3, 4.2.1.4 | - | -
isocitrate hydro-lyase | Isocitrate <-> H2O + cis-Aconitate | cytosol | 4.2.1.3 | - | -
(S)-Malate hydro-lyase | L-Malate <-> H2O + Fumarate | cytosol | 4.2.1.2 | - | -
Succinate:ubiquinone oxidoreductase | Succinate + Q <-> Fumarate + QH2 | cytosol | 1.3.5.1 | - | -
2-oxoglutarate:ferredoxin oxidoreductase (decarboxylating) | CoA + 2-Oxoglutarate + 2 Oxidizedferredoxin -> CO2 + 2 H+ + Succinyl-CoA + 2 Reducedferredoxin | cytosol | 1.2.7.3 | - | -

Subsystem: Citrate cycle (TCA cycle)